Solute transport > carrier-mediated transport > CDF superfamily > CDF family > manganese cation transporter (Mn-CDF)
Solanum tuberosum, MapMan bin assignment (PLAZA 5.0)

Identifier: 24.2.9.2.2
Parent bin: Solute transport > carrier-mediated transport > CDF superfamily > CDF family

Genes assigned to this bin (6):
LOC102582321 LOC102601019 PGSC0003DMG400004287 LOC102589902 LOC102598675 PGSC0003DMG400009656
